Pathway: cGMP-PKG signaling pathway - Neogale vison (American mink)
KEGG pathway nvs04022
Organism: Neogale vison (American mink) (Eukaryotes > Animals > Mammals > Carnivora)
Projected from a reference pathway through KEGG orthologs, so not all of it need apply to this organism.
Class: Environmental Information Processing > Signal transduction

[Interactions and regulation (reference wiring, genes placed by orthology)]
- AGTR1 group (AGTR1, EDNRA, EDNRB, ADRA1A, ADRA1B, ADRA1D, ADRA2A, ADRA2B, ADRA2C) activates GNAQ/GNA11 and GNA12/GNA13.
- AGTR1 group indirectly activates TRPC6.
- GNAQ/GNA11 activates PLCB3/PLCB1/PLCB4.
- PLCB3/PLCB1/PLCB4 activates D-myo-Inositol 1,4,5-trisphosphate.
- D-myo-Inositol 1,4,5-trisphosphate activates ITPR1/ITPR2/ITPR3.
- GNA12/GNA13 indirectly activates RHOA.
- RHOA activates ROCK1/ROCK2.
- ROCK1/ROCK2 inhibits PPP1CC group (PPP1CC, PPP1CA, PPP1CB, PPP1R12A) by phosphorylation.
- PPP1CC group inhibits MYL9 by phosphorylation.
- PPP3CA group (PPP3CA, PPP3CC, PPP3CB, PPP3R2) activates NFATC1 group (NFATC1, NFATC2, NFATC3, NFATC4) by dephosphorylation.
- NFATC1 group binds MEF2A group (MEF2A, MEF2B, MEF2C, MEF2D) and the complex of GATA4 + SRF.
- NFATC1 group induces expression of NPPB and TRPC6.
- Calcium cation activates CALML3 group (CALML3, CALML4, CALM1, CALML6, CALM3, CALM2, 122891509 [CALM]).
- CALML3 group activates MYLK4 group (MYLK4, MYLK, MYLK3, MYLK2).
- MYLK4 group activates MYL9 by phosphorylation.
- NPPA activates NPR1.
- NPR1 activates 3',5'-Cyclic GMP.
- 3',5'-Cyclic GMP activates PRKG1/PRKG2, CNGA1/CNGB1 and PDE2A.
- 3',5'-Cyclic GMP inhibits PDE3A/PDE3B.
- PRKG1/PRKG2 activates SLC8A3/SLC8A2/SLC8A1, ATP1A1 group (ATP1A1, ATP1A3, ATP1A2, ATP1B4, ATP1B2, ATP1B3, ATP1B1, 122918068 [ATP1A], 122912320 [FXYD2]) and ATP2B1 group (ATP2B1, ATP2B3, ATP2B2, ATP2B4).
- PRKG1/PRKG2 indirectly activates PRKCE.
- PRKG1/PRKG2 activates KCNMA1 group (KCNMA1, KCNMB1, KCNMB2, KCNMB3, KCNMB4), RGS2, GTF2I, IRAG1, PLN, CREB1 group (CREB1, ATF2, ATF4, CREB3L2, CREB3L3, CREB3L1, CREB3, CREB3L4, CREB5, ATF6B), BAD, VASP, RAF1 and PPP1CC group by phosphorylation.
- PRKG1/PRKG2 inhibits TRPC6, CACNA1C group (CACNA1C, CACNA1D, CACNA1F, CACNA1S) and PLCB3/PLCB1/PLCB4 by phosphorylation.
- RGS2 indirectly inhibits GNAQ/GNA11.
- KCNMA1 group inhibits CACNA1C group.
- IRAG1 inhibits ITPR1/ITPR2/ITPR3.
- PLN binds ATP2A1/ATP2A2/ATP2A3.
- PRKCE activates KCNJ8.
- RAF1 activates MAP2K1/MAP2K2 by phosphorylation.
- MAP2K1/MAP2K2 activates MAPK3/MAPK1 by phosphorylation.
- NPPB activates NPR1.
- NPPC activates NPR2.
- NPR2 activates 3',5'-Cyclic GMP.
- ADCY1 group (ADCY1, ADCY2, ADCY3, ADCY4, ADCY5, ADCY6, ADCY7, ADCY8, ADCY9) activates 3',5'-Cyclic AMP.
- Hydrogen peroxide indirectly activates PRKCE.
- PRKCE inhibits VDAC1 group (VDAC1, VDAC2, VDAC3, SLC25A4, SLC25A31, SLC25A5, SLC25A6, PPIF, 122900317 [VDAC1], 122904870 [VDAC1], 122916940 [SLC25A4S]).
- INS activates INSR.
- INSR activates IRS1 group (IRS1, IRS2, IRS4, 122896052 [IRS3]).
- IRS1 group activates PIK3CG/PIK3R6/PIK3R5.
- PIK3CG/PIK3R6/PIK3R5 activates AKT1/AKT2/AKT3.
- AKT1/AKT2/AKT3 activates NOS3 by phosphorylation.
- NOS3 activates Nitric oxide.
- Nitric oxide activates GUCY1A1 group (GUCY1A1, GUCY1A2, GUCY1B1, 122907061 [GUCY1B]).
- GUCY1A1 group activates 3',5'-Cyclic GMP.
- KNG1 activates BDKRB2.
- BDKRB2 activates GNAI3/GNAI1/GNAI2.
- GNAI3/GNAI1/GNAI2 activates PIK3CG/PIK3R6/PIK3R5.
- Adenosine activates ADORA1/ADORA3.
- ADORA1/ADORA3 activates GNAI3/GNAI1/GNAI2.
- OPRD1 activates GNAI3/GNAI1/GNAI2.
- ADRB1/ADRB2/122919270 [ADRB3] activates GNAI3/GNAI1/GNAI2.
- GNAI3/GNAI1/GNAI2 activates NOS3.

[Genes]
- MYLK4 (122907298): myosin light chain kinase family member 4 [K00907; EC 2.7.11.18]
- MYLK (122908866): myosin light chain kinase, smooth muscle isoform X1 [K00907; EC 2.7.11.18]
- MYLK3 (122911482): myosin light chain kinase 3 [K00907; EC 2.7.11.18]
- MYLK2 (122915597): myosin light chain kinase 2, skeletal/cardiac muscle [K00907; EC 2.7.11.18]
- 122912320: sodium/potassium-transporting ATPase subunit gamma-like isoform X1 [K01538]
- ATP1A1 (122900372): sodium/potassium-transporting ATPase subunit alpha-1 [K01539; EC 7.2.2.13]
- ATP1A3 (122912004): sodium/potassium-transporting ATPase subunit alpha-3 [K01539; EC 7.2.2.13]
- 122918068: sodium/potassium-transporting ATPase subunit alpha-4 [K01539; EC 7.2.2.13]
- ATP1A2 (122918344): sodium/potassium-transporting ATPase subunit alpha-2 [K01539; EC 7.2.2.13]
- ATP1B4 (122896991): sodium/potassium-transporting ATPase subunit beta [K01540]
- ATP1B2 (122906717): sodium/potassium-transporting ATPase subunit beta [K01540]
- ATP1B3 (122908556): sodium/potassium-transporting ATPase subunit beta [K01540]
- ATP1B1 (122918463): sodium/potassium-transporting ATPase subunit beta [K01540]
- BAD (122913061): bcl2-associated agonist of cell death [K02158]
- 122891509: calmodulin-like [K02183]
- CALML3 (122891793): calmodulin-like protein 3 [K02183]
- CALML4 (122893865): calmodulin-like protein 4 [K02183]
- CALM1 (122894399): calmodulin-1 [K02183]
- CALML6 (122898670): calmodulin-like protein 6 [K02183]
- CALM3 (122911918): calmodulin-3 [K02183]
- CALM2 (122916371): calmodulin-2 [K02183]
- GTF2I (122896166): general transcription factor II-I isoform X1 [K03121]
- KNG1 (122908785): kininogen-1 isoform X1 [K03898]
- BDKRB2 (122893102): B2 bradykinin receptor isoform X1 [K03916]
- ADRA1A (122889629): alpha-1A adrenergic receptor isoform X1 [K04135]
- ADRA1B (122893404): alpha-1B adrenergic receptor [K04136]
- ADRA1D (122916236): alpha-1D adrenergic receptor [K04137]
- ADRA2A (122901112): adrenergic receptor alpha-2A [K04138]
- ADRA2B (122915769): adrenergic receptor alpha-2B [K04139]
- ADRA2C (122890008): adrenergic receptor alpha-2C [K04140]
- ADRB1 (122901128): beta-1 adrenergic receptor [K04141]
- ADRB2 (122894275): beta-2 adrenergic receptor [K04142]
- 122919270: adrenergic receptor beta-3 [K04143]
- AGTR1 (122910442): type-1 angiotensin II receptor [K04166]
- EDNRA (122889603): endothelin-1 receptor [K04197]
- EDNRB (122907169): endothelin receptor type B [K04198]
- OPRD1 (122898631): delta-type opioid receptor [K04213]
- ADORA1 (122918809): adenosine receptor A1 [K04265]
- ADORA3 (122898801): adenosine receptor A3 [K04268]
- GNA12 (122896083): guanine nucleotide-binding protein subunit alpha-12 [K04346]
- PPP3CA (122889339): serine/threonine-protein phosphatase 2B catalytic subunit alpha isoform isoform X1 [K04348; EC 3.1.3.16]
- PPP3CC (122889778): serine/threonine-protein phosphatase 2B catalytic subunit gamma isoform isoform X1 [K04348; EC 3.1.3.16]
- PPP3CB (122900795): serine/threonine-protein phosphatase 2B catalytic subunit beta isoform isoform X1 [K04348; EC 3.1.3.16]
- RAF1 (122909192): RAF proto-oncogene serine/threonine-protein kinase isoform X1 [K04366; EC 2.7.11.1]
- MAP2K1 (122892965): dual specificity mitogen-activated protein kinase kinase 1 [K04368; EC 2.7.12.2]
- MAP2K2 (122909871): dual specificity mitogen-activated protein kinase kinase 2 [K04369; EC 2.7.12.2]
- MAPK3 (122895342): mitogen-activated protein kinase 3 [K04371; EC 2.7.11.24]
- MAPK1 (122903200): mitogen-activated protein kinase 1 [K04371; EC 2.7.11.24]
- ATF4 (122891883): cyclic AMP-dependent transcription factor ATF-4 [K04374]
- SRF (122908450): serum response factor [K04378]
- NFATC1 (122902796): nuclear factor of activated T-cells, cytoplasmic 1 isoform X1 [K04446]
- ATF2 (122902614): cyclic AMP-dependent transcription factor ATF-2 isoform X1 [K04450]
- MEF2C (122917653): myocyte-specific enhancer factor 2C isoform X1 [K04454]
- AKT1 (122894172): RAC-alpha serine/threonine-protein kinase [K04456; EC 2.7.11.1]
- AKT2 (122912036): RAC-beta serine/threonine-protein kinase isoform X1 [K04456; EC 2.7.11.1]
- AKT3 (122918524): RAC-gamma serine/threonine-protein kinase isoform X1 [K04456; EC 2.7.11.1]
- RHOA (122909429): transforming protein RhoA [K04513]
- ROCK1 (122902995): rho-associated protein kinase 1 isoform X1 [K04514; EC 2.7.11.39]
- INS (122914590): insulin [K04526]
- INSR (122909778): insulin receptor isoform X1 [K04527; EC 2.7.10.1]
- GNAI3 (122900295): guanine nucleotide-binding protein G(i) subunit alpha-3 [K04630]
- GNAI1 (122904758): guanine nucleotide-binding protein G(i) subunit alpha-1 isoform X1 [K04630]
- GNAI2 (122909406): guanine nucleotide-binding protein G(i) subunit alpha-2 [K04630]
- GNAQ (122917675): guanine nucleotide-binding protein G(q) subunit alpha [K04634]
- GNA11 (122909893): guanine nucleotide-binding protein subunit alpha-11 [K04635]
- GNA13 (122906056): guanine nucleotide-binding protein subunit alpha-13 [K04639]
- CACNA1C (122892214): voltage-dependent L-type calcium channel subunit alpha-1C [K04850]
- CACNA1D (122909338): voltage-dependent L-type calcium channel subunit alpha-1D isoform X1 [K04851]
- CACNA1F (122897554): voltage-dependent L-type calcium channel subunit alpha-1F isoform X1 [K04853]
- CACNA1S (122918773): voltage-dependent L-type calcium channel subunit alpha-1S [K04857]
- KCNMA1 (122900823): potassium large conductance calcium-activated channel subfamily M alpha member 1 [K04936]
- KCNMB1 (122892971): potassium large conductance calcium-activated channel subfamily M beta member 1 [K04937]
- KCNMB2 (122908708): potassium large conductance calcium-activated channel subfamily M beta member 2 [K04938]
- KCNMB3 (122910488): potassium large conductance calcium-activated channel subfamily M beta member 3 [K04939]
- KCNMB4 (122891916): potassium large conductance calcium-activated channel subfamily M beta member 4 [K04941]
- CNGA1 (122889131): cyclic nucleotide gated channel alpha 1 [K04948]
- CNGB1 (122913775): cyclic nucleotide gated channel beta 1 [K04952]
- ITPR1 (122909251): inositol 1,4,5-trisphosphate receptor type 1 isoform X1 [K04958]
- ITPR2 (122891087): inositol 1,4,5-trisphosphate receptor type 2 [K04959]
- ITPR3 (122910530): inositol 1,4,5-trisphosphate receptor type 3 isoform X1 [K04960]
- TRPC6 (122913434): transient receptor potential cation channel subfamily C member 6 [K04969]
- KCNJ8 (122891297): potassium inwardly-rectifying channel subfamily J member 8 [K05001]
- SLC8A3 (122893739): sodium/calcium exchanger 3 isoform X1 [K05849]
- SLC8A2 (122911896): sodium/calcium exchanger 2 [K05849]
- SLC8A1 (122915128): sodium/calcium exchanger 1 isoform X1 [K05849]
- ATP2B1 (122892461): plasma membrane calcium-transporting ATPase 1 isoform X1 [K05850; EC 7.2.2.10]
- ATP2B3 (122897099): plasma membrane calcium-transporting ATPase 3 isoform X1 [K05850; EC 7.2.2.10]
- ATP2B2 (122909206): plasma membrane calcium-transporting ATPase 2 isoform X1 [K05850; EC 7.2.2.10]
- ATP2B4 (122918815): plasma membrane calcium-transporting ATPase 4 isoform X1 [K05850; EC 7.2.2.10]
- PLN (122907176): cardiac phospholamban [K05852]
- ATP2A1 (122895969): sarcoplasmic/endoplasmic reticulum calcium ATPase 1 [K05853; EC 7.2.2.10]
- ATP2A2 (122903443): sarcoplasmic/endoplasmic reticulum calcium ATPase 2 [K05853; EC 7.2.2.10]
- ATP2A3 (122906818): sarcoplasmic/endoplasmic reticulum calcium ATPase 3 isoform X1 [K05853; EC 7.2.2.10]
- PLCB3 (122913059): 1-phosphatidylinositol 4,5-bisphosphate phosphodiesterase beta-3 [K05858; EC 3.1.4.11]
- PLCB1 (122916255): 1-phosphatidylinositol 4,5-bisphosphate phosphodiesterase beta-1 isoform X1 [K05858; EC 3.1.4.11]
- PLCB4 (122916256): 1-phosphatidylinositol 4,5-bisphosphate phosphodiesterase beta-4 isoform X1 [K05858; EC 3.1.4.11]
- VDAC1 (122891745): voltage-dependent anion-selective channel protein 1 [K05862]
- 122900317: voltage-dependent anion channel protein 1 [K05862]
- 122904870: voltage-dependent anion channel protein 1 [K05862]
- SLC25A4 (122889978): ADP/ATP translocase 1 [K05863]
- SLC25A31 (122890114): ADP/ATP translocase 4 [K05863]
- SLC25A5 (122896262): ADP/ATP translocase 2 [K05863]
- SLC25A6 (122897566): ADP/ATP translocase 3 [K05863]
- 122916940: LOW QUALITY PROTEIN: ADP/ATP translocase 2-like [K05863]
- CREB1 (122902244): cyclic AMP-responsive element-binding protein 1 isoform X1 [K05870]
- PPP3R2 (122917394): calcineurin subunit B type 2 [K06268]
- PPP1CC (122903431): serine/threonine-protein phosphatase PP1-gamma catalytic subunit [K06269; EC 3.1.3.16]
- PPP1CA (122913185): serine/threonine-protein phosphatase PP1-alpha catalytic subunit [K06269; EC 3.1.3.16]
- PPP1CB (122915195): serine/threonine-protein phosphatase PP1-beta catalytic subunit [K06269; EC 3.1.3.16]
- PPP1R12A (122891698): protein phosphatase 1 regulatory subunit 12A isoform X1 [K06270]
- VASP (122911938): vasodilator-stimulated phosphoprotein [K06274]
- IRS2 (122907240): insulin receptor substrate 2 [K07187]
- PRKG1 (122900680): cGMP-dependent protein kinase 1 isoform X1 [K07376; EC 2.7.11.12]
- ADCY1 (122904661): adenylate cyclase type 1 [K08041; EC 4.6.1.1]
- ADCY2 (122896073): adenylate cyclase type 2 [K08042; EC 4.6.1.1]
- ADCY3 (122915263): adenylate cyclase type 3 [K08043; EC 4.6.1.1]
- ADCY4 (122893638): adenylate cyclase type 4 [K08044; EC 4.6.1.1]
- ADCY5 (122908870): adenylate cyclase type 5 isoform X1 [K08045; EC 4.6.1.1]
- ADCY6 (122892410): adenylate cyclase type 6 [K08046; EC 4.6.1.1]
- ADCY7 (122911463): adenylate cyclase type 7 isoform X1 [K08047; EC 4.6.1.1]
- ADCY8 (122904294): adenylate cyclase type 8 [K08048; EC 4.6.1.1]
- ADCY9 (122895879): adenylate cyclase type 9 [K08049; EC 4.6.1.1]
- CREB5 (122904940): cyclic AMP-responsive element-binding protein 5 isoform X1 [K09047]
- CREB3L2 (122905111): cyclic AMP-responsive element-binding protein 3-like protein 2 isoform X1 [K09048]
- CREB3L3 (122910819): cyclic AMP-responsive element-binding protein 3-like protein 3 isoform X1 [K09048]
- CREB3L1 (122912878): cyclic AMP-responsive element-binding protein 3-like protein 1 [K09048]
- CREB3 (122917481): cyclic AMP-responsive element-binding protein 3 isoform X1 [K09048]
- CREB3L4 (122918221): cyclic AMP-responsive element-binding protein 3-like protein 4 isoform X1 [K09048]
- ATF6B (122911345): cyclic AMP-dependent transcription factor ATF-6 beta [K09049]
- GATA4 (122889703): transcription factor GATA-4 isoform X1 [K09183]
- MEF2A (122893015): myocyte-specific enhancer factor 2A isoform X1 [K09260]
- MEF2B (122909524): myocyte-specific enhancer factor 2B [K09261]
- MEF2D (122918301): myocyte-specific enhancer factor 2D isoform X1 [K09262]
- PPIF (122900832): peptidyl-prolyl cis-trans isomerase F, mitochondrial [K09565; EC 5.2.1.8]
- GUCY1A1 (122889489): guanylate cyclase soluble subunit alpha-1 [K12318; EC 4.6.1.2]
- GUCY1A2 (122912236): guanylate cyclase soluble subunit alpha-2 isoform X1 [K12318; EC 4.6.1.2]
- GUCY1B1 (122889492): guanylate cyclase soluble subunit beta-1 isoform X1 [K12319; EC 4.6.1.2]
- 122907061: guanylate cyclase soluble subunit beta-2-like [K12319; EC 4.6.1.2]
- NPR1 (122918212): atrial natriuretic peptide receptor 1 isoform X1 [K12323; EC 4.6.1.2]
- NPR2 (122917476): atrial natriuretic peptide receptor 2 isoform X1 [K12324; EC 4.6.1.2]
- NPPA (122899071): natriuretic peptide A [K12334]
- NPPB (122898574): natriuretic peptide B [K12335]
- NPPC (122901770): natriuretic peptide C [K12336]
- IRAG1 (122912725): inositol 1,4,5-triphosphate receptor-associated 1 [K12337]
- MYL9 (122916104): myosin regulatory light polypeptide 9 [K12755]
- NOS3 (122905198): nitric oxide synthase, endothelial [K13242; EC 1.14.13.39]
- PDE3B (122912745): cGMP-inhibited 3',5'-cyclic phosphodiesterase B [K13296; EC 3.1.4.17]
- PDE5A (122889191): cGMP-specific 3',5'-cyclic phosphodiesterase isoform X1 [K13762; EC 3.1.4.35]
- VDAC2 (122900818): voltage-dependent anion-selective channel protein 2 [K15040]
- VDAC3 (122889854): voltage-dependent anion-selective channel protein 3 isoform X1 [K15041]
- IRS1 (122902369): insulin receptor substrate 1 [K16172]
- NFATC2 (122915966): nuclear factor of activated T-cells, cytoplasmic 2 [K17332]
- NFATC3 (122911312): nuclear factor of activated T-cells, cytoplasmic 3 isoform X1 [K17333]
- NFATC4 (122893622): nuclear factor of activated T-cells, cytoplasmic 4 isoform X1 [K17334]
- ROCK2 (122915310): rho-associated protein kinase 2 [K17388; EC 2.7.11.39]
- 122896052: insulin receptor substrate 3 [K17445]
- IRS4 (122897407): insulin receptor substrate 4 [K17446]
- PRKCE (122916358): protein kinase C epsilon type [K18050; EC 2.7.11.13]
- RGS2 (122918107): regulator of G-protein signaling 2 [K18154]
- PDE2A (122912616): cGMP-dependent 3',5'-cyclic phosphodiesterase [K18283; EC 3.1.4.17]
- PDE3A (122892602): cGMP-inhibited 3',5'-cyclic phosphodiesterase A isoform X1 [K19021; EC 3.1.4.17]
- PRKG2 (122889527): cGMP-dependent protein kinase 2 isoform X1 [K19477; EC 2.7.11.12]
- PIK3CG (122904709): phosphatidylinositol 4,5-bisphosphate 3-kinase catalytic subunit gamma isoform [K21289; EC 2.7.1.153]
- PIK3R6 (122906749): phosphoinositide 3-kinase regulatory subunit 6 isoform X1 [K21290]
- PIK3R5 (122906750): phosphoinositide 3-kinase regulatory subunit 5 isoform X1 [K21290]
